Pathway: Valine, leucine and isoleucine biosynthesis - Methanothermobacter sp. THM-1
KEGG pathway mthm00290
Organism: Methanothermobacter sp. THM-1 (Prokaryotes > Archaea > Methanobacteriota > Methanothermobacter)
Derived from the reference map by orthology, which does not show that the pathway is active here.
Class: Metabolism > Amino acid metabolism

Valine/isoleucine biosynthesis, pyruvate => valine / 2-oxobutanoate => isoleucine (module M00019, complete in this genome)
1. Pyruvate => (S)-2-Acetolactate. (S)-2-Acetolactate + CO2 <=> 2 Pyruvate (R00226, EC 2.2.1.6). Catalysed by acetolactate synthase I/II/III large subunit: FZP57_08930, FZP57_00635; acetolactate synthase I/III small subunit: ilvN (FZP57_08925).
2. (S)-2-Acetolactate <=> 3-Hydroxy-3-methyl-2-oxobutanoic acid (R05071, EC 1.1.1.86). Catalysed by ketol-acid reductoisomerase: ilvC (FZP57_08920).
3. 3-Hydroxy-3-methyl-2-oxobutanoic acid <=> (R)-2,3-Dihydroxy-3-methylbutanoate. (R)-2,3-Dihydroxy-3-methylbutanoate + NADP+ <=> 3-Hydroxy-3-methyl-2-oxobutanoic acid + NADPH + H+ (R04440, EC 1.1.1.86). Catalysed by ketol-acid reductoisomerase: ilvC.
Alternative to steps 2-3: (S)-2-Acetolactate => (R)-2,3-Dihydroxy-3-methylbutanoate. (R)-2,3-Dihydroxy-3-methylbutanoate + NADP+ <=> (S)-2-Acetolactate + NADPH + H+ (R04439, EC 1.1.1.86). Catalysed by ketol-acid reductoisomerase: ilvC.
4. (R)-2,3-Dihydroxy-3-methylbutanoate => 3-Methyl-2-oxobutanoic acid. (R)-2,3-Dihydroxy-3-methylbutanoate <=> 3-Methyl-2-oxobutanoic acid + H2O (R04441, EC 4.2.1.9). Catalysed by dihydroxy-acid dehydratase: ilvD (FZP57_08955).
5. 3-Methyl-2-oxobutanoic acid => L-Valine. L-Valine + 2-Oxoglutarate <=> 3-Methyl-2-oxobutanoic acid + L-Glutamate (R01214, EC 2.6.1.42). Catalysed by branched-chain amino acid aminotransferase: ilvE (FZP57_08855).
6. New starting compound: 2-Oxobutanoate => (S)-2-Aceto-2-hydroxybutanoate. Pyruvate + 2-Oxobutanoate <=> (S)-2-Aceto-2-hydroxybutanoate + CO2 (R08648, EC 2.2.1.6). Catalysed by acetolactate synthase I/II/III large subunit: FZP57_08930, FZP57_00635; acetolactate synthase I/III small subunit: ilvN.
7. (S)-2-Aceto-2-hydroxybutanoate <=> (R)-3-Hydroxy-3-methyl-2-oxopentanoate (R05069, EC 1.1.1.86). Catalysed by ketol-acid reductoisomerase: ilvC.
8. (R)-3-Hydroxy-3-methyl-2-oxopentanoate <=> (R)-2,3-Dihydroxy-3-methylpentanoate. (R)-2,3-Dihydroxy-3-methylpentanoate + NADP+ <=> (R)-3-Hydroxy-3-methyl-2-oxopentanoate + NADPH + H+ (R05068, EC 1.1.1.86). Catalysed by ketol-acid reductoisomerase: ilvC.
9. (R)-2,3-Dihydroxy-3-methylpentanoate => (S)-3-Methyl-2-oxopentanoic acid. (R)-2,3-Dihydroxy-3-methylpentanoate <=> (S)-3-Methyl-2-oxopentanoic acid + H2O (R05070, EC 4.2.1.9). Catalysed by dihydroxy-acid dehydratase: ilvD.
10. (S)-3-Methyl-2-oxopentanoic acid => L-Isoleucine. L-Isoleucine + 2-Oxoglutarate <=> (S)-3-Methyl-2-oxopentanoic acid + L-Glutamate (R02199, EC 2.6.1.42). Catalysed by branched-chain amino acid aminotransferase: ilvE.

Isoleucine biosynthesis, pyruvate => 2-oxobutanoate (module M00535, complete in this genome)
1. Pyruvate => (R)-2-Methylmalate. Acetyl-CoA + Pyruvate + H2O <=> (R)-2-Methylmalate + CoA (R07399, EC 2.3.3.21). Catalysed by (R)-citramalate synthase: FZP57_05205.
2. (R)-2-Methylmalate => 2-Methylmaleate. (R)-2-Methylmalate <=> 2-Methylmaleate + H2O (R03896, EC 4.2.1.35). Catalysed by 3-isopropylmalate/(R)-2-methylmalate dehydratase large subunit: FZP57_08645; 3-isopropylmalate/(R)-2-methylmalate dehydratase small subunit: FZP57_08650.
3. 2-Methylmaleate => D-erythro-3-Methylmalate. 2-Methylmaleate + H2O <=> D-erythro-3-Methylmalate (R03898, EC 4.2.1.35). Catalysed by 3-isopropylmalate/(R)-2-methylmalate dehydratase large subunit: FZP57_08645; 3-isopropylmalate/(R)-2-methylmalate dehydratase small subunit: FZP57_08650.
4. D-erythro-3-Methylmalate => 2-Oxobutanoate. 2-Oxobutanoate + CO2 + NADH + H+ <=> D-erythro-3-Methylmalate + NAD+ (R00994, EC 1.1.1.85). Catalysed by 3-isopropylmalate dehydrogenase: FZP57_08655.

Leucine biosynthesis, 2-oxoisovalerate => 2-oxoisocaproate (module M00432, complete in this genome)
1. 3-Methyl-2-oxobutanoic acid + Acetyl-CoA => alpha-Isopropylmalate. alpha-Isopropylmalate + CoA <=> Acetyl-CoA + 3-Methyl-2-oxobutanoic acid + H2O (R01213, EC 2.3.3.13). Catalysed by 2-isopropylmalate synthase: FZP57_00045.
2. alpha-Isopropylmalate <=> (2R,3S)-3-Isopropylmalate. alpha-Isopropylmalate <=> 2-Isopropylmaleate + H2O (R03968, EC 4.2.1.33). Catalysed by 3-isopropylmalate/(R)-2-methylmalate dehydratase large subunit: FZP57_08645; 3-isopropylmalate/(R)-2-methylmalate dehydratase small subunit: FZP57_08650. Then: (2R,3S)-3-Isopropylmalate <=> 2-Isopropylmaleate + H2O (R04001, EC 4.2.1.33). Catalysed by 3-isopropylmalate/(R)-2-methylmalate dehydratase large subunit: FZP57_08645; 3-isopropylmalate/(R)-2-methylmalate dehydratase small subunit: FZP57_08650.
3. (2R,3S)-3-Isopropylmalate => 4-Methyl-2-oxopentanoate. (2R,3S)-3-Isopropylmalate + NAD+ <=> (2S)-2-Isopropyl-3-oxosuccinate + NADH + H+ (R04426, EC 1.1.1.85). Catalysed by 3-isopropylmalate dehydrogenase: FZP57_08655. Then: 4-Methyl-2-oxopentanoate + CO2 <=> (2S)-2-Isopropyl-3-oxosuccinate (R01652). Non-enzymatic.

Further reactions
L-Leucine <=> 4-Methyl-2-oxopentanoate. L-Leucine + 2-Oxoglutarate <=> 4-Methyl-2-oxopentanoate + L-Glutamate (R01090, EC 2.6.1.42). Catalysed by branched-chain amino acid aminotransferase: ilvE.

Modules complete in this genome
Valine/isoleucine biosynthesis, pyruvate => valine / 2-oxobutanoate => isoleucine (M00019)
Isoleucine biosynthesis, pyruvate => 2-oxobutanoate (M00535)
Leucine biosynthesis, 2-oxoisovalerate => 2-oxoisocaproate (M00432)
